A KEGG organism pathway
Organism: Streptomyces platensis (Prokaryotes > Bacteria > Actinomycetota > Streptomyces)
The steps and any description are KEGG's general ones. This genome's genes are matched to them by orthology.
Only part of this genome's gene assignments is listed here.

[Reactions]
- 2-Oxo-2,3-dihydrofuran-5-acetate => 3-Oxoadipate. 2-Oxo-2,3-dihydrofuran-5-acetate + H2O <=> 3-Oxoadipate (R02991, EC 3.1.1.24). Catalysed by 3-oxoadipate enol-lactonase / 4-carboxymuconolactone decarboxylase: pcaD (CP981_30205), pcaC (CP981_31410).
- Cyclohexane-1-carboxylate => trans-4-Hydroxycyclohexanecarboxylate. Cyclohexane-1-carboxylate + 2 Reduced ferredoxin + Oxygen + 2 H+ <=> trans-4-Hydroxycyclohexanecarboxylate + 2 Oxidized ferredoxin + H2O (R13327, EC 1.14.15.40). Catalysed by 3-phenylpropionate/trans-cinnamate dioxygenase ferredoxin reductase component: CP981_01260, CP981_10450, CP981_12580.
- 2-Hydroxy-2,4-pentadienoate => 4-Hydroxy-2-oxopentanoate. 2-Hydroxy-2,4-pentadienoate + H2O <=> 4-Hydroxy-2-oxopentanoate (R02601, EC 4.2.1.80). Catalysed by 2-keto-4-pentenoate hydratase: CP981_35155.
- 4-Hydroxy-2-oxopentanoate => Acetaldehyde + Pyruvate. Acetaldehyde + Pyruvate <=> 4-Hydroxy-2-oxopentanoate (R00750, EC 4.1.3.39). Catalysed by 4-hydroxy 2-oxovalerate aldolase: dmpG (CP981_35165).
- Acetaldehyde <=> Acetyl-CoA. Acetaldehyde + CoA + NAD+ <=> Acetyl-CoA + NADH + H+ (R00228, EC 1.2.1.10). Catalysed by acetaldehyde dehydrogenase: CP981_35160.
- 2-Hydroxymuconate <=> gamma-Oxalocrotonate (R03966, EC 5.3.2.6). Catalysed by 4-oxalocrotonate tautomerase: CP981_30615, CP981_32840.
- gamma-Oxalocrotonate => 2-Hydroxy-2,4-pentadienoate. gamma-Oxalocrotonate <=> 2-Hydroxy-2,4-pentadienoate + CO2 (R02602, EC 4.1.1.77). Catalysed by 2-oxo-3-hexenedioate decarboxylase: CP981_35170.
- 3-Oxoadipyl-CoA => Succinyl-CoA + Acetyl-CoA. Succinyl-CoA + Acetyl-CoA <=> CoA + 3-Oxoadipyl-CoA (R00829, EC 2.3.1.16). Catalysed by acetyl-CoA acyltransferase: CP981_11675, CP981_29635.
- 3,4-Dihydroxybenzoate => 3-Carboxy-cis,cis-muconate. 3,4-Dihydroxybenzoate + Oxygen <=> 3-Carboxy-cis,cis-muconate (R01631, EC 1.13.11.3). Catalysed by protocatechuate 3,4-dioxygenase, alpha subunit: pcaG (CP981_30195); protocatechuate 3,4-dioxygenase, beta subunit: pcaH (CP981_30190).
- 3-Carboxy-cis,cis-muconate => 2-Carboxy-2,5-dihydro-5-oxofuran-2-acetate. 2-Carboxy-2,5-dihydro-5-oxofuran-2-acetate <=> 3-Carboxy-cis,cis-muconate (R03307, EC 5.5.1.2). Catalysed by 3-carboxy-cis,cis-muconate cycloisomerase: pcaB (CP981_30200).
- 2-Carboxy-2,5-dihydro-5-oxofuran-2-acetate <=> 2-Oxo-2,3-dihydrofuran-5-acetate. 2-Carboxy-2,5-dihydro-5-oxofuran-2-acetate <=> 2-Oxo-2,3-dihydrofuran-5-acetate + CO2 (R03470, EC 4.1.1.44). Catalysed by 4-carboxymuconolactone decarboxylase: CP981_08515; 3-oxoadipate enol-lactonase / 4-carboxymuconolactone decarboxylase: pcaD, pcaC.
- 4-Hydroxybenzoate <=> 3,4-Dihydroxybenzoate. 4-Hydroxybenzoate + Oxygen + NADPH + H+ <=> 3,4-Dihydroxybenzoate + NADP+ + H2O (R01298, EC 1.14.13.2). Catalysed by p-hydroxybenzoate 3-monooxygenase: CP981_05700, CP981_30210.
- 3-Hydroxypimeloyl-CoA => 3-Oxopimeloyl-CoA. 3-Hydroxypimeloyl-CoA + NAD+ <=> 3-Oxopimeloyl-CoA + NADH + H+ (R05305, EC 1.1.1.35). Catalysed by 3-hydroxyacyl-CoA dehydrogenase / enoyl-CoA hydratase / 3-hydroxybutyryl-CoA epimerase: CP981_32235.
- 3-Oxopimeloyl-CoA => Glutaryl-CoA. 3-Oxopimeloyl-CoA + CoA <=> Glutaryl-CoA + Acetyl-CoA (R05586, EC 2.3.1.16). Catalysed by acetyl-CoA acyltransferase: CP981_11675, CP981_29635.
- Glutaryl-CoA => Crotonoyl-CoA. Glutaryl-CoA + Electron-transferring flavoprotein <=> Crotonoyl-CoA + Reduced electron-transferring flavoprotein + CO2 (R02488, EC 1.3.8.6). Catalysed by glutaryl-CoA dehydrogenase: CP981_08655.
- Crotonoyl-CoA => (S)-3-Hydroxybutanoyl-CoA. (S)-3-Hydroxybutanoyl-CoA <=> Crotonoyl-CoA + H2O (R03026, EC 4.2.1.17). Catalysed by enoyl-CoA hydratase: CP981_27050; 3-hydroxyacyl-CoA dehydrogenase / enoyl-CoA hydratase / 3-hydroxybutyryl-CoA epimerase: CP981_32235.
- (S)-3-Hydroxybutanoyl-CoA => Acetoacetyl-CoA. (S)-3-Hydroxybutanoyl-CoA + NADP+ <=> Acetoacetyl-CoA + NADPH + H+ (R01976, EC 1.1.1.157). Catalysed by 3-hydroxybutyryl-CoA dehydrogenase: CP981_07645, CP981_19380, CP981_26690, CP981_31670.
- Acetoacetyl-CoA => Acetyl-CoA. 2 Acetyl-CoA <=> CoA + Acetoacetyl-CoA (R00238, EC 2.3.1.16, 2.3.1.9). Catalysed by acetyl-CoA C-acetyltransferase: CP981_03355, CP981_05180, CP981_11775, CP981_15675, CP981_26760, CP981_32230; acetyl-CoA acyltransferase: CP981_11675, CP981_29635.

This pathway is Benzoate degradation - Streptomyces platensis.
KEGG pathway spla00362
Class: Metabolism > Xenobiotics biodegradation and metabolism
